Lipoprotein biosynthesis (signal peptide cleavage) in Alkalicoccus urumqiensis

Class: Protein modification. Proteins placed by automatic annotation (unreviewed entries).

Other members. Genes: lspA (C6I21_10920, A0A2P6MG99)
